A KEGG organism pathway
Organism: Mycoplasmopsis citelli (Prokaryotes > Bacteria > Mycoplasmatota > Mycoplasmopsis)
The steps and any description are KEGG's general ones. This genome's genes are matched to them by orthology.
Only part of this genome's gene assignments is listed here.

Reaction sequence 1
(1) Acetyl-CoA <=> Acetyl phosphate. Acetyl-CoA + Orthophosphate <=> CoA + Acetyl phosphate (R00230, EC 2.3.1.8). Catalysed by phosphate acetyltransferase: eutD (NCTC10181_00439).
(2) Acetyl phosphate <=> Acetate. ATP + Acetate <=> ADP + Acetyl phosphate (R00315, EC 2.7.2.1). Catalysed by acetate kinase: ackA (NCTC10181_00438).

The pathway described above: Taurine and hypotaurine metabolism - Mycoplasmopsis citelli
KEGG pathway mcit00430
Class: Metabolism > Metabolism of other amino acids

Modules complete in this genome
- Phosphate acetyltransferase-acetate kinase pathway, acetyl-CoA => acetate (M00579)
